Organism: Arabidopsis thaliana
Source: MapMan bin assignment (MapMan store resource 532)

Genes assigned to this bin (1):
- rps11 (ribosomal protein S11)

MapMan bin: Protein biosynthesis > organelle machinery > plastidial ribosome biogenesis > small ribosomal subunit proteome > component uS11c
Identifier: 17.6.2.3.11
Parent bin: Protein biosynthesis > organelle machinery > plastidial ribosome biogenesis > small ribosomal subunit proteome
